Target: SOCS1
Organism: Homo sapiens
Evidence: text mining, prediction, high-throughput screens or automatic expansion of pathway diagrams; not curated as such by hand
Identifier: O15524
Protein name: Suppressor of cytokine signaling 1

Text-mined or predicted regulation:
1. Signalling regulators without a cited paper, each acts on SOCS1: EPOR [Li2012]
2. GFI1 (Zinc finger protein Gfi-1) induces transcription of SOCS1 [ExTRI; PMID 20644166, 24018353]
3. STAT5A (Signal transducer and activator of transcription 5A) induces transcription of SOCS1 [ExTRI; PMID 23716134, 24018353]
4. CEBPB (CCAAT/enhancer-binding protein beta) induces transcription of SOCS1 [ExTRI; PMID 21292824]
5. DNMT1 (DNA (cytosine-5)-methyltransferase 1) induces transcription of SOCS1 [ExTRI; PMID 23242177]
6. EGR2 (E3 SUMO-protein ligase EGR2) induces transcription of SOCS1 [ExTRI; PMID 19877014]
7. HOXD1 (Homeobox protein Hox-D1) induces transcription of SOCS1 [ExTRI; PMID 24204690]
8. NFKB1 complex induces transcription of SOCS1 [ExTRI; PMID 12193701]
9. NFKB1+NFKB2 complex induces transcription of SOCS1 [ExTRI; PMID 12193701]
10. NFKB1+REL complex induces transcription of SOCS1 [ExTRI; PMID 12193701]
11. NFKB1+RELA complex induces transcription of SOCS1 [ExTRI; PMID 12193701]
12. NFKB1+RELB complex induces transcription of SOCS1 [ExTRI; PMID 12193701]
13. NFKB2 complex induces transcription of SOCS1 [ExTRI; PMID 12193701]
14. NFKB2+REL complex induces transcription of SOCS1 [ExTRI; PMID 12193701]
15. NFKB2+RELA complex induces transcription of SOCS1 [ExTRI; PMID 12193701]
16. NFKB2+RELB complex induces transcription of SOCS1 [ExTRI; PMID 12193701]
17. REL complex induces transcription of SOCS1 [ExTRI; PMID 12193701]
18. RELA complex induces transcription of SOCS1 [ExTRI; PMID 12193701]
19. RELA+RELB complex induces transcription of SOCS1 [ExTRI; PMID 12193701]
20. RELB complex induces transcription of SOCS1 [ExTRI; PMID 12193701]
21. REL+RELA complex induces transcription of SOCS1 [ExTRI; PMID 12193701]
22. REL+RELB complex induces transcription of SOCS1 [ExTRI; PMID 12193701]
23. SP2 (Transcription factor Sp2) induces transcription of SOCS1 [ExTRI; PMID 19482358]
24. TBX21 (T-box transcription factor TBX21) induces transcription of SOCS1 [ExTRI; PMID 21518797]
25. Transcription factors without a cited paper, each regulates transcription of SOCS1: CEBPA, E2F1, E2F4, ESR1, FOS, HNF4A, MITF, TAL1, TFAP2C, ZNF263 [PAZAR, DoRothEA confidence D]; CTCF [ENCODE-proximal, HOCOMOCO, PAZAR, DoRothEA confidence C]; EP300 [ENCODE-distal]; ESRRA, PAX5, RAD21, TAF1, ZBTB7A [ENCODE-proximal]; IRF2 [HOCOMOCO, JASPAR, ReMap, DoRothEA confidence C]; KLF1, KLF13, KLF5, MBD1, NRF1, THAP1 [ReMap, DoRothEA confidence D]